One subsystem of EMBL GEMs Lewinella persica DSM 23188, a genome-scale metabolic model of Lewinella persica DSM 23188: 3 reactions and 4 genes.
The model file names no subsystems; reactions are grouped by the subsystem or pathway that their identifiers have in BiGG, VMH, KEGG or MetaCyc, so a group may be only a fragment of its pathway.

1. Mannose 1 phosphate guanylyltransferase, EC 2.7.7.13
   GTP + H+ + D-Mannose 1-phosphate → GDP-D-mannose + Diphosphate  (cytosol)
   Genes: WP_026232364.1

2. L-rhamnose transport via proton symport
   H+ [extracellular space] + L-Rhamnose [extracellular space] → H+ [cytosol] + L-Rhamnose [cytosol]
   Genes: WP_020568208.1

3. D sorbitol dehydrogenase  D fructose producing, EC 1.1.1.15
   NAD+ + D-Sorbitol → D-Fructose + H+ + NADH  (cytosol)
   Genes: WP_020571798.1 or WP_026232254.1

Subsystem: Fructose and mannose metabolism